Neuroactive ligand-receptor interaction - Helicoverpa zea (corn earworm)
KEGG pathway hze04080
Organism: Helicoverpa zea (corn earworm) (Eukaryotes > Animals > Insects > Lepidoptera)
The steps and any description are KEGG's general ones. This genome's genes are matched to them by orthology.
Class: Environmental Information Processing > Signaling molecules and interaction

Interactions and regulation (reference wiring, genes placed by orthology):
* Acetylcholine activates mAChR-B/mAChR-A/mAChR-C.
* Dopamine activates Dopr1 group (Dopr1, Dop2R, Dopr2, 124636368 [DRD2]).
* Calcitonin activates Dh31-R.
* N-Acetylaspartylglutamate activates Nmdar1/Nmdar2/124630651 [GRIN3A].
* 4-Aminobutanoate activates Lcch3 group (Lcch3, RDL2, rdl1, 124632608 [GABRA], 124641491 [GABRB]).
* Serotonin activates Ser-4 group (Ser-4, 124637862 [HTR1], 5-HT2B, 5-HT2A, 124642120 [HTR7]).
* L-Glutamate activates Nmdar1 group (Nmdar1, Nmdar2, 124645288 [GRIA3], 124630651 [GRIN3A]).
* L-Aspartate activates Nmdar1 group.
* L-Cysteate activates Nmdar1 group.
* L-Homocysteic acid activates Nmdar1 group.
* Gpa2/GPB5/124629534 [GPHB5] activates Lgr1.
* Glycine activates pHCl-1.
* beta-Alanine activates pHCl-1.
* Taurine activates pHCl-1.
* Bombesin activates NGR-A15/NGR-A14.
* Porphyrin activates 124642111 [TSPO]/124642112 [TSPO].
* Adenosine activates AdoR.
* 4-Aminobutanoate activates GABA-B-R3/GABA-B-R1/GABA-B-R2.
* Progesterone activates Pgrmc2/124632572 [PGRMC1_2].
* Progesterone activates Pgrmc2/124632572 [PGRMC1_2].

Genes:
* mAChR-B (124631809): muscarinic acetylcholine receptor M5 isoform X1 [K04131]
* mAChR-A (124633815): muscarinic acetylcholine receptor DM1 [K04131]
* mAChR-C (124634971): 5-hydroxytryptamine receptor 1A [K04134]
* Dopr1 (124641974): dopamine receptor 1-like [K04144]
* 124636368: dopamine D2-like receptor isoform X1 [K04145]
* Dop2R (124636693): dopamine D2-like receptor [K04145]
* Dopr2 (124640805): dopamine receptor 2-like [K04148]
* Ser-4 (124631390): 5-hydroxytryptamine receptor [K04153]
* 124637862: 5-hydroxytryptamine receptor [K04153]
* 5-HT2B (124640836): probable G-protein coupled receptor No18 isoform X1 [K04157]
* 5-HT2A (124641330): 5-hydroxytryptamine receptor 2B [K04157]
* 124642120: 5-hydroxytryptamine receptor 1-like [K04163]
* NGR-A15 (124638846): neuropeptide CCHamide-1 receptor-like isoform X1 [K04170]
* NGR-A14 (124638890): neuropeptide CCHamide-2 receptor-like [K04170]
* NGR-A9 (124632518): gastrin/cholecystokinin type B receptor-like [K04194]
* Dhr-1 (124629890): pyrokinin-1 receptor-like isoform X1 [K05052]
* Pbanr (124630048): pyrokinin-1 receptor-like isoform X1 [K05052]
* NGR-A27 (124635730): neuropeptides capa receptor [K05052]
* NGR-A25 (124636059): neuropeptides capa receptor-like [K05052]
* NGR-A12 (124630613): neuropeptide FF receptor 2-like [K08375]
* BomSIFR (124634601): neuropeptide SIFamide receptor [K08375]
* NGR-A30 (124630472): cardioacceleratory peptide receptor-like [K08376]
* NGR-A26 (124630777): cardioacceleratory peptide receptor-like isoform X1 [K08376]
* NGR-A5 (124641292): orexin/Hypocretin receptor type 1-like [K04239]
* NGR-A24 (124631686): tachykinin-like peptides receptor 99D isoform X1 [K04224]
* NGR-A32 (124631890): tachykinin-like peptides receptor 86C [K04224]
* NGR-A33 (124634493): tachykinin-like peptides receptor 86C [K04224]
* 124629574: trypsin CFT-1-like [K01312; EC 3.4.21.4]
* 124629592: trypsin CFT-1-like [K01312; EC 3.4.21.4]
* 124629989: trypsin CFT-1-like [K01312; EC 3.4.21.4]
* 124629990: trypsin CFT-1-like [K01312; EC 3.4.21.4]
* Coc (124632420): trypsin-7-like [K01312; EC 3.4.21.4]
* 124632802: trypsin-like [K01312; EC 3.4.21.4]
* 124635357: trypsin, alkaline B-like [K01312; EC 3.4.21.4]
* 124635369: trypsin, alkaline C-like [K01312; EC 3.4.21.4]
* 124635379: trypsin, alkaline C-like [K01312; EC 3.4.21.4]
* 124635407: trypsin CFT-1-like [K01312; EC 3.4.21.4]
* 124635462: trypsin, alkaline C-like [K01312; EC 3.4.21.4]
* 124635477: trypsin CFT-1-like [K01312; EC 3.4.21.4]
* 124635488: trypsin, alkaline C-like [K01312; EC 3.4.21.4]
* 124635506: trypsin CFT-1-like [K01312; EC 3.4.21.4]
* 124635510: trypsin, alkaline C-like [K01312; EC 3.4.21.4]
* 124635519: trypsin, alkaline C-like [K01312; EC 3.4.21.4]
* 124642264: vitellin-degrading protease-like [K01312; EC 3.4.21.4]
* 124642682: trypsin CFT-1-like isoform X1 [K01312; EC 3.4.21.4]
* 124642728: trypsin 3A1-like [K01312; EC 3.4.21.4]
* 124642786: trypsin CFT-1-like [K01312; EC 3.4.21.4]
* Gpa2 (124629615): thyrostimulin alpha-2 subunit isoform X1 [K25483]
* 124629534: thyrostimulin beta-5 subunit-like isoform X1 [K25484]
* GPB5 (124629963): thyrostimulin beta-5 subunit-like [K25484]
* Lgr1 (124637531): lutropin-choriogonadotropic hormone receptor-like [K04249]
* AdoR (124631475): adenosine receptor A2b [K04266]
* Dh31-R (124637385): calcitonin gene-related peptide type 1 receptor isoform X1 [K04577]
* Dh44-R2 (124637984): diuretic hormone receptor isoform X1 [K04578]
* GABA-B-R3 (124629624): gamma-aminobutyric acid type B receptor subunit 2 [K04615]
* GABA-B-R1 (124642413): gamma-aminobutyric acid type B receptor subunit 1 isoform X1 [K04615]
* GABA-B-R2 (124642810): gamma-aminobutyric acid type B receptor subunit 2 isoform X1 [K04615]
* Nmdar1 (124640704): glutamate [NMDA] receptor subunit 1 [K05208]
* Nmdar2 (124635305): glutamate receptor ionotropic, NMDA 2B [K05210]
* 124630651: uncharacterized protein LOC124630651 [K05213]
* 124632608: gamma-aminobutyric acid receptor alpha-like [K05175]
* Lcch3 (124632425): gamma-aminobutyric acid receptor subunit beta-like [K05181]
* 124641491: gamma-aminobutyric acid receptor subunit beta-like isoform X1 [K05181]
* RDL2 (124645029): gamma-aminobutyric acid receptor subunit beta-like [K05181]
* rdl1 (124645097): gamma-aminobutyric acid receptor subunit beta-like isoform X1 [K05181]
* 124645288: glutamate receptor 1-like [K05199]
* pHCl-1 (124631596): glutamate-gated chloride channel isoform X1 [K05195]
* 124642111: translocator protein-like isoform X1 [K05770]
* 124642112: translocator protein-like [K05770]
* Pgrmc2 (124632267): membrane-associated progesterone receptor component 2-like [K17278]
* 124632572: membrane-associated progesterone receptor component 1-like [K17278]
